Protoheme biosynthesis in Leishmania enriettii

Class: Porphyrin-containing compound metabolism. Proteins placed by automatic annotation (unreviewed entries).

Other members. Genes: CUR178_06134 (A0A836H015)
